Chorismate biosynthesis in Tremella mesenterica

Class: Metabolic intermediate biosynthesis. Proteins placed by automatic annotation (unreviewed entries).

Sub-pathway: chorismate from D-erythrose 4-phosphate and phosphoenolpyruvate
Step 1 of 7: 3-deoxy-7-phosphoheptulonate synthase (EC 2.5.1.54). Genes: M231_00660 (A0A4Q1BUX6)
  D-erythrose 4-phosphate + phosphoenolpyruvate + H2O = 7-phospho-2-dehydro-3-deoxy-D-arabino-heptonate + phosphate [RHEA:14717]
Step 6 of 7: 3-phosphoshikimate 1-carboxyvinyltransferase (EC 2.5.1.19); 3-dehydroquinate synthase (EC 4.2.3.4); 3-dehydroquinate dehydratase (EC 4.2.1.10); shikimate dehydrogenase (NADP(+)) (EC 1.1.1.25); shikimate kinase (EC 2.7.1.71). Genes: M231_06036 (A0A4Q1BGM5)
  3-phosphoshikimate + phosphoenolpyruvate = 5-O-(1-carboxyvinyl)-3-phosphoshikimate + phosphate [RHEA:21256]
  7-phospho-2-dehydro-3-deoxy-D-arabino-heptonate = 3-dehydroquinate + phosphate [RHEA:21968]
  3-dehydroquinate = 3-dehydroshikimate + H2O [RHEA:21096]
  shikimate + NADP(+) = 3-dehydroshikimate + NADPH + H(+) [RHEA:17737]
  shikimate + ATP = 3-phosphoshikimate + ADP + H(+) [RHEA:13121]
Step 7 of 7: chorismate synthase (EC 4.2.3.5). Genes: M231_01354 (A0A4Q1BTW0)
  5-O-(1-carboxyvinyl)-3-phosphoshikimate = chorismate + phosphate [RHEA:21020]
